Lipopolysaccharide biosynthesis in Francisella frigiditurris

Class: Bacterial outer membrane biogenesis. Proteins placed by automatic annotation (unreviewed entries).

Member: 3-deoxy-8-phosphooctulonate synthase (EC 2.5.1.55). Genes: kdsA (KX01_1275, A0A1J0KRF3)
  D-arabinose 5-phosphate + phosphoenolpyruvate + H2O = 3-deoxy-alpha-D-manno-2-octulosonate-8-phosphate + phosphate [RHEA:14053]
